Selenocysteinyl-tRNA(Sec) biosynthesis in Pelagivirga sediminicola

Class: Aminoacyl-tRNA biosynthesis. Proteins placed by automatic annotation (unreviewed entries).

Sub-pathway: L-seryl-tRNA(Sec) from L-serine and tRNA(Sec)
Step 1 of 1: serine--tRNA ligase (EC 6.1.1.11). Genes: serS (DC366_04185, A0A2T7G990)
  tRNA(Sec) + L-serine + ATP = L-seryl-tRNA(Sec) + AMP + diphosphate + H(+) [RHEA:42580]
  tRNA(Ser) + L-serine + ATP = L-seryl-tRNA(Ser) + AMP + diphosphate + H(+) [RHEA:12292]
